EMBL GEMs Marinobacter psychrophilus 20041: Tyrosine, Tryptophan, and Phenylalanine Metabolism
Organism: Marinobacter psychrophilus 20041
20 reactions and 24 genes.
The model file names no subsystems; reactions are grouped by the subsystem or pathway that their identifiers have in BiGG, VMH, KEGG or MetaCyc, so a group may be only a fragment of its pathway.

1. 3-deoxy-D-arabino-heptulosonate 7-phosphate synthetase (DDPA), EC 2.5.1.54
   D-Erythrose 4-phosphate + H2O + Phosphoenolpyruvate -> 2-Dehydro-3-deoxy-D-arabino-heptonate 7-phosphate + Phosphate  (cytosol)
   Genes: WP_048384651.1 or WP_048385798.1 or WP_048387972.1

2. 3-dehydroquinate synthase (DHQS), EC 4.2.3.4
   2-Dehydro-3-deoxy-D-arabino-heptonate 7-phosphate -> 3-Dehydroquinate + Phosphate  (cytosol)
   Genes: WP_048384369.1

3. 3-dehydroquinate dehydratase, irreversible (DHQTi), EC 4.2.1.10
   3-Dehydroquinate -> 3-Dehydroshikimate + H2O  (cytosol)
   Genes: WP_048387931.1

4. Shikimate dehydrogenase (SHK3Dr), EC 1.1.1.282
   3-Dehydroshikimate + H+ + NADPH <-> NADP+ + Shikimate  (cytosol)
   Genes: WP_048383478.1

5. Shikimate kinase (SHKK), EC 2.7.1.71
   ATP + Shikimate -> ADP + H+ + Shikimate 5-phosphate  (cytosol)
   Genes: WP_014869998.1 or WP_048387623.1

6. 3-phosphoshikimate 1-carboxyvinyltransferase (PSCVT), EC 2.5.1.19
   Phosphoenolpyruvate + Shikimate 5-phosphate <-> 5-O-(1-Carboxyvinyl)-3-phosphoshikimate + Phosphate  (cytosol)
   Genes: WP_048384951.1

7. Chorismate synthase (CHORS), EC 4.2.3.5
   5-O-(1-Carboxyvinyl)-3-phosphoshikimate -> Chorismate + Phosphate  (cytosol)
   Genes: WP_048385831.1

8. Anthranilate synthase (ANS), EC 4.1.3.27
   Chorismate + L-Glutamine -> Anthranilate + L-Glutamate + H+ + Pyruvate  (cytosol)
   Genes: WP_048388703.1 or (WP_048388005.1 and WP_048388008.1)

9. Anthranilate phosphoribosyltransferase (ANPRT), EC 2.4.2.18
   Anthranilate + 5-Phospho-alpha-D-ribose 1-diphosphate -> Diphosphate + N-(5-Phospho-D-ribosyl)anthranilate  (cytosol)
   Genes: WP_048388010.1

10. Phosphoribosylanthranilate isomerase (irreversible) (PRAIi), EC 5.3.1.24
   N-(5-Phospho-D-ribosyl)anthranilate -> 1-(2-Carboxyphenylamino)-1-deoxy-D-ribulose 5-phosphate  (cytosol)
   Genes: WP_048385815.1

11. Indole-3-glycerol-phosphate synthase (IGPS), EC 4.1.1.48
   1-(2-Carboxyphenylamino)-1-deoxy-D-ribulose 5-phosphate + H+ -> C'-(3-Indolyl)-glycerol 3-phosphate + CO2 + H2O  (cytosol)
   Genes: WP_048388012.1

12. Tryptophan synthase (indoleglycerol phosphate) (TRPS1), EC 4.2.1.20
   C'-(3-Indolyl)-glycerol 3-phosphate + L-Serine -> Glyceraldehyde 3-phosphate + H2O + L-Tryptophan  (cytosol)
   Genes: WP_048386805.1 and WP_048386807.1

13. Tryptophan synthase (indoleglycerol phosphate) (TRPS3), EC 4.2.1.20
   C'-(3-Indolyl)-glycerol 3-phosphate -> Glyceraldehyde 3-phosphate + Indole  (cytosol)
   Genes: WP_048386805.1

14. Tryptophan synthase (indole) (TRPS2), EC 4.2.1.20
   Indole + L-Serine -> H2O + L-Tryptophan  (cytosol)
   Genes: WP_048386807.1

15. Phenylalanine transaminase (PHETA1), EC 2.6.1.9
   2-Oxoglutarate + L-Phenylalanine <-> L-Glutamate + Phenylpyruvate  (cytosol)
   Genes: WP_048384329.1 or WP_048384948.1 or WP_048384962.1 or WP_048386422.1 or WP_048386559.1

16. Tyrosine transaminase (TYRTA), EC 2.6.1.1, 2.6.1.5, 2.6.1.57
   2-Oxoglutarate + L-Tyrosine <-> 3-(4-Hydroxyphenyl)pyruvate + L-Glutamate  (cytosol)
   Genes: WP_048384948.1 or WP_048384962.1 or WP_048386422.1 or WP_048386559.1

17. Indolepyruvate ferredoxin oxidoreductase (hydroxyphenylpyvurate) (IOR3b)
   3-(4-Hydroxyphenyl)pyruvate + CoA + Ferredoxin (oxidized form 4:2) <-> CO2 + H+ + 4 Hydroxyphenylacetyl CoA C29H42N7O18P3S + Ferredoxin (reduced form 4:2)  (cytosol)

18. Chorismate mutase (CHORM), EC 5.4.99.5
   Chorismate -> Prephenate  (cytosol)
   Genes: WP_048384651.1 or WP_048384946.1

19. Prephenate dehydrogenase (PPND), EC 1.3.1.12
   NAD+ + Prephenate -> 3-(4-Hydroxyphenyl)pyruvate + CO2 + NADH  (cytosol)
   Genes: WP_048384951.1

20. Prephenate dehydratase (PPNDH), EC 4.2.1.91
   H+ + Prephenate -> CO2 + H2O + Phenylpyruvate  (cytosol)
   Genes: WP_048384946.1